One subsystem of Roseitalea-porphyridii (paromita98/RECONSTRUCTION-OF-GENOME-SCALE-METABOLIC-MODEL), a genome-scale metabolic model of Roseitalea porphyridii: 3 reactions and 1 gene.

- H+ + NADH + Maleylacetate → NAD + 3-Oxoadipate in the cytosol. 3-oxoadipate:NAD+ oxidoreductase (EC 1.3.1.32), encoded by NZ_CP036532_1_1242757_1241708.
- H+ + NADPH + Maleylacetate → NADP + 3-Oxoadipate in the cytosol. 3-oxoadipate:NADP+ oxidoreductase (EC 1.3.1.32), encoded by NZ_CP036532_1_1242757_1241708.
- H+ + NADH + 5-Methylmaleylacetate → NAD + 2-Methyl-3-oxoadipate in the cytosol. maleylacetate reductase (EC 1.3.1.32), encoded by NZ_CP036532_1_1242757_1241708.

Subsystem: chlorosalicylate degradation